Clusters of the STRING functional association network
Organism: Oryza barthii

Carbohydrate phosphorylation, and Fructose-1,6-bisphosphatase class 1: A0A0D3EIZ3, A0A0D3EJ62, A0A0D3EKI5, PFK, A0A0D3ETH5, A0A0D3ETV6, A0A0D3EWP3, A0A0D3EXB0, A0A0D3EY38, A0A0D3EYH8, PFP-ALPHA, A0A0D3FGN2, A0A0D3FH96, A0A0D3FTC4, A0A0D3FTI6, PFK-3, A0A0D3G3M0, A0A0D3G422, PFK-4, A0A0D3G6Y2, A0A0D3G7F4, A0A0D3G850, A0A0D3G9X8, PFK-6, A0A0D3GEJ9, A0A0D3GEV2, PFP-ALPHA-2, A0A0D3GJM5, A0A0D3GND2, A0A0D3GVQ3, A0A0D3H1D9, A0A0D3H2T7, A0A0D3H6V7, A0A0D3H846, A0A0D3HDH2, A0A0D3HIR1, A0A0D3HNQ9
Hexokinase activity, and Fructose 6-phosphate metabolic process: A0A0D3EJ62, A0A0D3EKI5, PFK, A0A0D3ETH5, A0A0D3ETV6, A0A0D3EXB0, A0A0D3EYH8, PFK-3, A0A0D3G3M0, A0A0D3G422, PFK-4, A0A0D3G6Y2, A0A0D3G850, A0A0D3G9X8, A0A0D3GEJ9, A0A0D3GEV2, A0A0D3GJM5, A0A0D3GND2, A0A0D3GVQ3, A0A0D3H1D9, A0A0D3H2T7, A0A0D3HDH2, A0A0D3HNQ9
Hexokinase activity, and Fructose 6-phosphate metabolic process: A0A0D3EJ62, A0A0D3EKI5, A0A0D3ETV6, A0A0D3EXB0, A0A0D3EYH8, PFK-3, A0A0D3G3M0, A0A0D3G422, A0A0D3G6Y2, A0A0D3GEJ9, A0A0D3GEV2, A0A0D3GJM5, A0A0D3GND2, A0A0D3GVQ3, A0A0D3H1D9, A0A0D3H2T7, A0A0D3HDH2, A0A0D3HNQ9
Mixed, incl. Hexokinase activity, and Response to L-ascorbic acid: A0A0D3EJ62, A0A0D3EXB0, A0A0D3EYH8, A0A0D3G3M0, A0A0D3G422, A0A0D3GEV2, A0A0D3GJM5, A0A0D3GND2, A0A0D3H1D9, A0A0D3HDH2, A0A0D3HNQ9
Mixed, incl. Response to L-ascorbic acid, and Gluconeogenesis: A0A0D3EXB0, A0A0D3GEV2, A0A0D3GJM5, A0A0D3H1D9, A0A0D3HNQ9
Hexokinase activity: A0A0D3EKI5, A0A0D3G6Y2, A0A0D3GEJ9, A0A0D3GVQ3, A0A0D3H2T7
Fructose-1,6-bisphosphatase class 1, and Fructose-bisphosphate aldolase class-I active site: A0A0D3EIZ3, A0A0D3EWP3, A0A0D3EY38, A0A0D3FGN2, A0A0D3FTC4, A0A0D3FTI6, A0A0D3G7F4, PFK-6, A0A0D3H6V7, A0A0D3HIR1
Fructose-1,6-bisphosphatase, and Transketolase family: A0A0D3EWP3, A0A0D3EY38, A0A0D3FGN2, A0A0D3FTI6, A0A0D3HIR1
Pentose phosphate pathway, and Phosphoribulokinase: A0A0D3EPW6, A0A0D3ESN2, A0A0D3F786, A0A0D3F9A4, A0A0D3FEB9, A0A0D3FHT3, A0A0D3FJS0, A0A0D3FJU6, A0A0D3FPP0, A0A0D3FPS8, A0A0D3FU17, A0A0D3FX84, A0A0D3FZN6, A0A0D3G273, A0A0D3G7J5, A0A0D3GBZ0, A0A0D3GC17, A0A0D3GCP6, A0A0D3GMW3, A0A0D3GN75, A0A0D3GPW4, A0A0D3GT95, A0A0D3GU32, A0A0D3GUS0, A0A0D3H2V4, A0A0D3H8N3, A0A0D3H984, A0A0D3HDI8, A0A0D3HDI9, A0A0D3HLV8, A0A0D3HX27
Mixed, incl. Pentose-phosphate shunt, non-oxidative branch, and Deoxyxylulose-5-phosphate synthase: A0A0D3EPW6, A0A0D3ESN2, A0A0D3F9A4, A0A0D3FEB9, A0A0D3FPP0, A0A0D3FPS8, A0A0D3FU17, A0A0D3FZN6, A0A0D3G273, A0A0D3G7J5, A0A0D3GCP6, A0A0D3GMW3, A0A0D3GN75, A0A0D3GU32, A0A0D3GUS0, A0A0D3H8N3, A0A0D3HDI8, A0A0D3HDI9, A0A0D3HX27
Mixed, incl. Pentose-phosphate shunt, non-oxidative branch, and Deoxyxylulose-5-phosphate synthase: A0A0D3ESN2, A0A0D3F9A4, A0A0D3FEB9, A0A0D3FPP0, A0A0D3FPS8, A0A0D3FU17, A0A0D3FZN6, A0A0D3G273, A0A0D3G7J5, A0A0D3GCP6, A0A0D3GMW3, A0A0D3GN75, A0A0D3H8N3, A0A0D3HDI9
Pentose-phosphate shunt, non-oxidative branch: A0A0D3F9A4, A0A0D3FEB9, A0A0D3FPS8, A0A0D3FU17, A0A0D3GMW3, A0A0D3H8N3
Deoxyxylulose-5-phosphate synthase, and glucose-6-phosphate isomerase activity: A0A0D3FPP0, A0A0D3G7J5, A0A0D3GCP6, A0A0D3GN75, A0A0D3HDI9
Xylulokinase activity, and Pentose catabolic process: A0A0D3EPW6, A0A0D3GU32, A0A0D3GUS0, A0A0D3HDI8, A0A0D3HX27
Pentose-phosphate shunt, oxidative branch, and 6-Phosphogluconolactonase: A0A0D3F786, A0A0D3FHT3, A0A0D3FJS0, A0A0D3FJU6, A0A0D3FX84, A0A0D3GBZ0, A0A0D3GC17, A0A0D3GPW4, A0A0D3GT95, A0A0D3H2V4, A0A0D3H984, A0A0D3HLV8
Pentose shunt, and Glucose metabolism: A0A0D3FHT3, A0A0D3FJS0, A0A0D3GBZ0, A0A0D3GT95, A0A0D3H2V4, A0A0D3HLV8
Glucose-6-phosphate 1-epimerase: A0A0D3ES26, A0A0D3F1G2, A0A0D3F512, A0A0D3FZT8, A0A0D3GB05, A0A0D3GXU5, A0A0D3H5B1
Ribose-phosphate pyrophosphokinase, bacterial-type, and Pentose catabolic process: A0A0D3ES74, A0A0D3F057, A0A0D3FCJ9, A0A0D3GIP4, A0A0D3HAE1
Galactose metabolism, and Mannan endo-1,4-beta-mannosidase-like: A0A0D3EK28, A0A0D3ETY1, A0A0D3EZ38, A0A0D3EZK7, A0A0D3F608, A0A0D3FAX1, A0A0D3FE69, A0A0D3FFD9, A0A0D3FFS4, A0A0D3FHS2, A0A0D3FM93, A0A0D3FM96, A0A0D3FNH4, A0A0D3FQG9, A0A0D3FQW5, A0A0D3FVN1, A0A0D3FYD5, A0A0D3G1B5, A0A0D3G608, A0A0D3GA42, A0A0D3GDD3, A0A0D3GFU3, A0A0D3GGQ4, A0A0D3GGQ6, A0A0D3GNL2, A0A0D3GQG3, A0A0D3GV71, A0A0D3H1Q4, A0A0D3H479, A0A0D3H5W2, A0A0D3H6H8, A0A0D3HAG3, A0A0D3HEJ1, A0A0D3HF63, A0A0D3HGH3
Mixed, incl. Glycosyl hydrolases 36, and Glycosyl hydrolases family 32: A0A0D3EK28, A0A0D3EZ38, A0A0D3EZK7, A0A0D3F608, A0A0D3FE69, A0A0D3FFD9, A0A0D3FFS4, A0A0D3FHS2, A0A0D3FM93, A0A0D3FNH4, A0A0D3FQG9, A0A0D3FVN1, A0A0D3FYD5, A0A0D3G1B5, A0A0D3GDD3, A0A0D3GGQ6, A0A0D3GNL2, A0A0D3GV71, A0A0D3H1Q4, A0A0D3H479, A0A0D3H5W2, A0A0D3H6H8, A0A0D3HEJ1, A0A0D3HF63, A0A0D3HGH3
Glycosyl hydrolases 36, and Glycosyl hydrolases family 32: A0A0D3EK28, A0A0D3EZ38, A0A0D3EZK7, A0A0D3F608, A0A0D3FHS2, A0A0D3FQG9, A0A0D3FYD5, A0A0D3G1B5, A0A0D3GDD3, A0A0D3GGQ6, A0A0D3GNL2, A0A0D3GV71, A0A0D3H1Q4, A0A0D3HEJ1, A0A0D3HF63
Glycosyl hydrolases family 32, and Raffinose catabolic process: A0A0D3EK28, A0A0D3EZ38, A0A0D3EZK7, A0A0D3FQG9, A0A0D3FYD5, A0A0D3G1B5, A0A0D3GNL2, A0A0D3HF63
Mixed, incl. Fructose biosynthesis, and Regulation of fatty acid oxidation: A0A0D3FFS4, A0A0D3FM93, A0A0D3FVN1, A0A0D3H479, A0A0D3H5W2, A0A0D3H6H8
Mannan endo-1,4-beta-mannosidase-like, and Helix-loop-helix DNA-binding domain: A0A0D3ETY1, A0A0D3FAX1, A0A0D3FM96, A0A0D3G608, A0A0D3GA42, A0A0D3HAG3
Synthesis of UDP-N-acetyl-glucosamine: A0A0D3F9Q9, A0A0D3GM97, A0A0D3GNC2, A0A0D3H8B4, A0A0D3HR19
Mixed, incl. Domain in cystathionine beta-synthase and other proteins., and Photorespiration: A0A0D3ELW2, A0A0D3EQT4, A0A0D3ERK3, A0A0D3ERL7, A0A0D3ERU4, A0A0D3ETR8, A0A0D3EX48, A0A0D3EXX7, A0A0D3EY65, A0A0D3EY66, A0A0D3EYY3, A0A0D3F0T5, A0A0D3F400, A0A0D3F4I0, A0A0D3F8S8, A0A0D3FBT9, A0A0D3FC43, A0A0D3FEK1, A0A0D3FEK2, A0A0D3FMV9, A0A0D3FNS5, A0A0D3FQX0, A0A0D3FVE0, A0A0D3FZ23, A0A0D3G4A7, A0A0D3G5V1, A0A0D3G7Q6, A0A0D3GBJ0, A0A0D3GBW3, A0A0D3GQI9, A0A0D3GUJ2, A0A0D3GXX9, A0A0D3GY08, A0A0D3GYN7, A0A0D3GYT9, A0A0D3H2Q1, A0A0D3H2R6, A0A0D3H4A2, A0A0D3H4A4, A0A0D3H4A5, A0A0D3H4B1, A0A0D3HBW6, A0A0D3HF87, A0A0D3HF98, A0A0D3HGL5, A0A0D3HGV6, A0A0D3HIQ5, A0A0D3HM28, A0A0D3HMK0, A0A0D3HMK8, A0A0D3HQQ5, A0A0D3HRW3, A0A0D3HT79, A0A0D3HTH6, A0A0D3HTH8
Domain in cystathionine beta-synthase and other proteins., and Photorespiration: A0A0D3ELW2, A0A0D3EQT4, A0A0D3ERK3, A0A0D3ERL7, A0A0D3EX48, A0A0D3EXX7, A0A0D3EYY3, A0A0D3F0T5, A0A0D3F400, A0A0D3FC43, A0A0D3FMV9, A0A0D3FNS5, A0A0D3FQX0, A0A0D3FVE0, A0A0D3G4A7, A0A0D3GBJ0, A0A0D3GUJ2, A0A0D3GY08, A0A0D3GYT9, A0A0D3H2R6, A0A0D3H4A2, A0A0D3H4A4, A0A0D3H4A5, A0A0D3H4B1, A0A0D3HF87, A0A0D3HF98, A0A0D3HIQ5, A0A0D3HM28, A0A0D3HMK0, A0A0D3HMK8, A0A0D3HQQ5, A0A0D3HRW3, A0A0D3HT79, A0A0D3HTH6, A0A0D3HTH8
Mixed, incl. Domain in cystathionine beta-synthase and other proteins., and Phosphoglycolate phosphatase activity: A0A0D3ELW2, A0A0D3ERK3, A0A0D3ERL7, A0A0D3EX48, A0A0D3EXX7, A0A0D3EYY3, A0A0D3F400, A0A0D3FC43, A0A0D3FMV9, A0A0D3FNS5, A0A0D3FQX0, A0A0D3FVE0, A0A0D3G4A7, A0A0D3GBJ0, A0A0D3GUJ2, A0A0D3GYT9, A0A0D3H2R6, A0A0D3H4A2, A0A0D3H4A4, A0A0D3H4A5, A0A0D3H4B1, A0A0D3HF87, A0A0D3HF98, A0A0D3HIQ5, A0A0D3HM28, A0A0D3HQQ5, A0A0D3HRW3
Mixed, incl. Domain in cystathionine beta-synthase and other proteins., and Phosphoglycolate phosphatase activity: A0A0D3ERL7, A0A0D3EX48, A0A0D3EXX7, A0A0D3F400, A0A0D3FC43, A0A0D3FMV9, A0A0D3FNS5, A0A0D3FQX0, A0A0D3FVE0, A0A0D3GBJ0, A0A0D3GUJ2, A0A0D3GYT9, A0A0D3H2R6, A0A0D3H4A2, A0A0D3H4A4, A0A0D3H4A5, A0A0D3H4B1, A0A0D3HF98, A0A0D3HIQ5, A0A0D3HM28, A0A0D3HQQ5, A0A0D3HRW3
Mixed, incl. Domain in cystathionine beta-synthase and other proteins., and Phosphoglycolate phosphatase activity: A0A0D3EX48, A0A0D3EXX7, A0A0D3F400, A0A0D3FC43, A0A0D3FMV9, A0A0D3FNS5, A0A0D3FQX0, A0A0D3FVE0, A0A0D3GUJ2, A0A0D3GYT9, A0A0D3H2R6, A0A0D3H4A4, A0A0D3H4A5, A0A0D3H4B1, A0A0D3HF98, A0A0D3HIQ5, A0A0D3HM28
Mixed, incl. Phosphoglycolate phosphatase activity, and AMP binding: A0A0D3EX48, A0A0D3FC43, A0A0D3FMV9, A0A0D3FNS5, A0A0D3FQX0, A0A0D3GUJ2, A0A0D3GYT9, A0A0D3H2R6, A0A0D3H4A4, A0A0D3H4A5, A0A0D3HF98, A0A0D3HIQ5
Mixed, incl. Phosphoglycolate phosphatase activity, and CBS domain-containing protein CBSX3, CBS domain: A0A0D3FMV9, A0A0D3FNS5, A0A0D3GYT9, A0A0D3H4A4, A0A0D3H4A5, A0A0D3HF98
Mixed, incl. Ribosomal protein L7/L30, and HAD-superfamily hydrolase, subfamily IA, REG-2-like: A0A0D3FC43, A0A0D3FQX0, A0A0D3GUJ2, A0A0D3H2R6, A0A0D3HIQ5
Mixed, incl. CBS domain-containing protein CBSX3, CBS domain, and CBS domain: A0A0D3ERL7, A0A0D3GBJ0, A0A0D3H4A2, A0A0D3HQQ5, A0A0D3HRW3
Photorespiration, and Ribulose-bisphosphate carboxylase activity: A0A0D3F0T5, A0A0D3GY08, A0A0D3HMK0, A0A0D3HT79, A0A0D3HTH6
Palmitoyltransferase complex, and Biotin metabolic process: A0A0D3ETR8, A0A0D3EY65, A0A0D3EY66, A0A0D3F8S8, A0A0D3FBT9, A0A0D3FZ23, A0A0D3GBW3, A0A0D3GQI9, A0A0D3GXX9, A0A0D3H2Q1, A0A0D3HBW6, A0A0D3HGL5
Palmitoyltransferase complex, and C-palmitoyltransferase activity: A0A0D3EY65, A0A0D3EY66, A0A0D3F8S8, A0A0D3FBT9, A0A0D3GQI9, A0A0D3HBW6
8-amino-7-oxononanoate synthase activity, and Dethiobiotin synthase activity: A0A0D3ETR8, A0A0D3GBW3, A0A0D3GXX9, A0A0D3H2Q1, A0A0D3HGL5
Mixed, incl. Nucleobase-containing compound kinase activity, and GTP phosphohydrolase activity: A0A0D3EL46, A0A0D3EMC2, A0A0D3ER90, A0A0D3ER96, A0A0D3EZ23, A0A0D3F6J6, A0A0D3F7K6, A0A0D3F7T8, A0A0D3FB65, A0A0D3FBS2, A0A0D3FDD4, A0A0D3FHU8, A0A0D3FI13, A0A0D3FIA7, A0A0D3FJ45, A0A0D3FUF0, A0A0D3FXN5, A0A0D3FXZ9, A0A0D3G1I0, A0A0D3G3K3, A0A0D3G4G0, A0A0D3G6D9, A0A0D3G6I7, A0A0D3GBF6, A0A0D3GBN5, A0A0D3GBN6, A0A0D3GBX7, A0A0D3GDA5, A0A0D3GDX2, A0A0D3GF13, A0A0D3GQ10, A0A0D3GR09, A0A0D3GR57, A0A0D3GTF8, A0A0D3GTS4, A0A0D3GV21, A0A0D3GVL6, A0A0D3GVT9, A0A0D3GYI0, A0A0D3GYZ7, A0A0D3H0L5, A0A0D3H126, A0A0D3H7D8, A0A0D3HGP0, A0A0D3HHN1, A0A0D3HL08, A0A0D3HLD2, A0A0D3HMF9, A0A0D3HRE6, A0A0D3HST4, A0A0D3HV19, A0A0D3HVH5, A0A0D3HW91
Phosphotransferase activity, phosphate group as acceptor, and GTP diphosphokinase activity: A0A0D3EL46, A0A0D3EMC2, A0A0D3ER90, A0A0D3EZ23, A0A0D3F6J6, A0A0D3FBS2, A0A0D3FIA7, A0A0D3FUF0, A0A0D3G3K3, A0A0D3G6I7, A0A0D3GBN5, A0A0D3GBN6, A0A0D3GBX7, A0A0D3GDA5, A0A0D3GDX2, A0A0D3GF13, A0A0D3GR57, A0A0D3GTF8, A0A0D3GTS4, A0A0D3GYI0, A0A0D3H126, A0A0D3H7D8, A0A0D3HGP0, A0A0D3HMF9, A0A0D3HRE6, A0A0D3HST4, A0A0D3HVH5
